Organism: Sequoiadendron giganteum
Source: MapMan bin assignment (PLAZA 5.0)

Genes assigned to this bin (3):
- SEGI_26170
- SEGI_27929
- SEGI_31182

MapMan bin: RNA processing > organelle machinery > ribonuclease activities > polynucleotide phosphorylase (PNP)
Identifier: 16.11.1.1
Parent bin: RNA processing > organelle machinery > ribonuclease activities
